One subsystem of EMBL GEMs Capnocytophaga haemolytica CCUG 32990, a genome-scale metabolic model of Capnocytophaga haemolytica CCUG 32990: 19 reactions and 21 genes.
The model file names no subsystems; reactions are grouped by the subsystem or pathway that their identifiers have in BiGG, VMH, KEGG or MetaCyc, so a group may be only a fragment of its pathway.

- D-Glycerate 2-phosphate <-> H2O + Phosphoenolpyruvate in the cytosol. Enolase (EC 4.2.1.11), encoded by WP_066428860.1.
- ADP + H+ + Phosphoenolpyruvate -> ATP + Pyruvate in the cytosol. Pyruvate kinase (EC 2.7.1.40), encoded by WP_066427733.1 or WP_066427960.1.
- D-Glucose 1-phosphate + H2O -> D-Glucose + Phosphate in the periplasm. Glucose-1-phosphatase (EC 3.1.3.10), encoded by WP_066427539.1.
- GTP + Oxaloacetate -> CO2 + GDP + Phosphoenolpyruvate in the cytosol. PEPCK re (EC 4.1.1.32), encoded by WP_066431912.1.
- D-Glycerate 2-phosphate <-> 3-Phospho-D-glycerate in the cytosol. Phosphoglycerate mutase (EC 5.4.2.12), encoded by WP_066429558.1 or WP_066430069.1.
- 3-Phospho-D-glycerate + ATP <-> 3-Phospho-D-glyceroyl phosphate + ADP in the cytosol. Phosphoglycerate kinase (EC 2.7.2.3), encoded by WP_066427663.1.
- Glyceraldehyde 3-phosphate + NAD+ + Phosphate <-> 3-Phospho-D-glyceroyl phosphate + H+ + NADH in the cytosol. Glyceraldehyde-3-phosphate dehydrogenase (EC 1.2.1.59), encoded by WP_066429018.1.
- D-Fructose 6-phosphate <-> Dihydroxyacetone + Glyceraldehyde 3-phosphate in the cytosol. Fructose 6-phosphate aldolase (EC 4.1.2), no gene assigned.
- D-Fructose 1,6-bisphosphate <-> Dihydroxyacetone phosphate + Glyceraldehyde 3-phosphate in the cytosol. Fructose-bisphosphate aldolase (EC 4.1.2.13), encoded by WP_066429672.1.
- Dihydroxyacetone phosphate <-> Glyceraldehyde 3-phosphate in the cytosol. Triose-phosphate isomerase (EC 5.3.1.1), encoded by WP_066427663.1 or WP_066430191.1.
- D-Fructose 1,6-bisphosphate + H2O -> D-Fructose 6-phosphate + Phosphate in the cytosol. Fructose-bisphosphatase (EC 3.1.3.11), encoded by WP_066428186.1.
- ATP + D-Fructose 6-phosphate -> ADP + D-Fructose 1,6-bisphosphate + H+ in the cytosol. Phosphofructokinase (EC 2.7.1.11), encoded by WP_066429020.1.
- D-Glucose 6-phosphate <-> D-Fructose 6-phosphate in the cytosol. Glucose-6-phosphate isomerase (EC 5.3.1.9), encoded by WP_066427654.1.
- D-Glucose 1-phosphate + H2O -> D-Glucose + Phosphate in the cytosol. Glucose-1-phosphatase (EC 3.1.3.10), encoded by WP_066427539.1.
- ATP + D-Glucose -> ADP + D-Glucose 6-phosphate + H+ in the cytosol. Hexokinase (D-glucose:ATP) (EC 2.7.1.2), encoded by WP_066427769.1.
- D-Glucose 6-phosphate + H2O -> D-Glucose + Phosphate in the cytosol. Glucose-6-phosphate phosphatase (EC 3.1.3.9), encoded by WP_066428089.1 or WP_066428963.1.
- Glycogen + Phosphate -> D-Glucose 1-phosphate in the cytosol. Glycogen phosphorylase, encoded by WP_066427982.1 or WP_082752963.1.
- ATP + D-Glucose 1-phosphate + H+ -> ADPglucose + Diphosphate in the cytosol. Glucose-1-phosphate adenylyltransferase (EC 2.7.7.27), no gene assigned.
- ADPglucose -> ADP + Glycogen + H+ in the cytosol. Glycogen synthase (ADPGlc) (EC 2.4.1.21), encoded by WP_066429520.1 or WP_066431839.1.

Subsystem: Glycolysis / Gluconeogenesis